Coenzyme A biosynthesis in Hornefia porci

Class: Cofactor biosynthesis. Proteins placed by automatic annotation (unreviewed entries).

Sub-pathway: CoA from (R)-pantothenate
Step 1 of 5: pantothenate kinase (EC 2.7.1.33). Genes: coaX (BHK98_06540, A0A1Q9JHQ6)
  (R)-pantothenate + ATP = (R)-4'-phosphopantothenate + ADP + H(+) [RHEA:16373]
Step 3 of 5: phosphopantothenoylcysteine decarboxylase (EC 4.1.1.36); phosphopantothenate--cysteine ligase (CTP) (EC 6.3.2.5). Genes: coaBC (BHK98_04890, A0A1Q9JH36)
  N-[(R)-4-phosphopantothenoyl]-L-cysteine + H(+) = (R)-4'-phosphopantetheine + CO2 [RHEA:16793]
  (R)-4'-phosphopantothenate + L-cysteine + CTP = N-[(R)-4-phosphopantothenoyl]-L-cysteine + CMP + diphosphate + H(+) [RHEA:19397]
Step 4 of 5: pantetheine-phosphate adenylyltransferase (EC 2.7.7.3). Genes: coaD (BHK98_01665, A0A1Q9JF87)
  (R)-4'-phosphopantetheine + ATP + H(+) = 3'-dephospho-CoA + diphosphate [RHEA:19801]
Step 5 of 5: dephospho-CoA kinase (EC 2.7.1.24). Genes: coaE (BHK98_01260, A0A1Q9JF51)
  3'-dephospho-CoA + ATP = ADP + CoA + H(+) [RHEA:18245]
